MapMan bin: Cytoskeleton organisation > nuclear dynamics > nuclear shape determination > regulatory factor (NEAP)
Species: Aquilegia oxysepala
Database: MapMan bin assignment (PLAZA 5.0)
Identifier: 20.4.3.3
Parent bin: Cytoskeleton organisation > nuclear dynamics > nuclear shape determination

Genes assigned to this bin (2):
- Aqoxy2G02528
- Aqoxy5G02790
